Organism: Candidatus Ruthia magnifica str. Cm (Calyptogena magnifica). Proteins placed by automatic annotation (unreviewed entries).

Member: UDP-N-acetylmuramate dehydrogenase (EC 1.3.1.98). Genes: murB (Rmag_0758, A1AX28)
  UDP-N-acetyl-alpha-D-muramate + NADP(+) = UDP-N-acetyl-3-O-(1-carboxyvinyl)-alpha-D-glucosamine + NADPH + H(+) [RHEA:12248]
Member: UDP-N-acetylmuramoyl-L-alanine--D-glutamate ligase (EC 6.3.2.9). Genes: murD (Rmag_0766, A1AX36)
  UDP-N-acetyl-alpha-D-muramoyl-L-alanine + D-glutamate + ATP = UDP-N-acetyl-alpha-D-muramoyl-L-alanyl-D-glutamate + ADP + phosphate + H(+) [RHEA:16429]
Member: UDP-N-acetylmuramoyl-L-alanyl-D-glutamate--2,6-diaminopimelate ligase (EC 6.3.2.13). Genes: murE (Rmag_0155, A1AVJ0)
  UDP-N-acetyl-alpha-D-muramoyl-L-alanyl-D-glutamate + meso-2,6-diaminopimelate + ATP = UDP-N-acetyl-alpha-D-muramoyl-L-alanyl-gamma-D-glutamyl-meso-2,6-diaminopimelate + ADP + phosphate + H(+) [RHEA:23676]
Member: peptidoglycan glycosyltransferase (EC 2.4.99.28). Genes: mrdB (Rmag_0471, A1AWC0)
  [GlcNAc-(1->4)-Mur2Ac(oyl-L-Ala-gamma-D-Glu-L-Lys-D-Ala-D-Ala)](n)-di-trans,octa-cis-undecaprenyl diphosphate + beta-D-GlcNAc-(1->4)-Mur2Ac(oyl-L-Ala-gamma-D-Glu-L-Lys-D-Ala-D-Ala)-di-trans,octa-cis-undecaprenyl diphosphate = [GlcNAc-(1->4)-Mur2Ac(oyl-L-Ala-gamma-D-Glu-L-Lys-D-Ala-D-Ala)](n+1)-di-trans,octa-cis-undecaprenyl diphosphate + di-trans,octa-cis-undecaprenyl diphosphate + H(+) [RHEA:23708]
Member: UDP-N-acetylmuramoyl-tripeptide--D-alanyl-D-alanine ligase (EC 6.3.2.10). Genes: murF (Rmag_0153, A1AVI9)
  D-alanyl-D-alanine + UDP-N-acetyl-alpha-D-muramoyl-L-alanyl-gamma-D-glutamyl-meso-2,6-diaminopimelate + ATP = UDP-N-acetyl-alpha-D-muramoyl-L-alanyl-gamma-D-glutamyl-meso-2,6-diaminopimeloyl-D-alanyl-D-alanine + ADP + phosphate + H(+) [RHEA:28374]
Other members. Genes: Rmag_0470 (A1AWB9), murJ (Rmag_0557, A1AWK2), mrdA (Rmag_0797, A1AX62)

Pathway: peptidoglycan biosynthesis (cell wall biogenesis) in Candidatus Ruthia magnifica str. Cm (Calyptogena magnifica).
